Aeromonas veronii ZfB1

Carbohydrate-active enzymes of this genome, by CAZy family (locus or protein name [GenBank protein]).
Taxonomy ID: 654
Lineage: cellular organisms; Bacteria; Pseudomonadati; Pseudomonadota; Gammaproteobacteria; Aeromonadales; Aeromonadaceae; Aeromonas
Glycoside Hydrolases (GH) in 42 proteins; GlycosylTransferases (GT) in 34 proteins; Polysaccharide Lyases (PL) in 1 proteins; Carbohydrate Esterases (CE) in 5 proteins; Auxiliary Activitys (AA) in 1 proteins; Carbohydrate-Binding Modules (CBM) in 24 proteins

GH1
  EO082_12265 [QIF44717.1]
GH2
  EO082_16265 [QIF45436.1]
  EO082_00640 [QIF42660.1]
GH9
  EO082_05855 [QIF43597.1]
GH13
  EO082_17450 [QIF45648.1]
  EO082_11255 [QIF46587.1]
  EO082_05555 [QIF43544.1]
  EO082_20860 (TreC) [QIF46267.1]
GH18+CBM5+CBM5
  EO082_04860 [QIF43414.1]
  EO082_04870 [QIF43415.1]
GH18+CBM5+CBM73
  EO082_01710 [QIF42847.1]
GH19+CBM5
  EO082_10325 [QIF44390.1]
GH20
  EO082_05845 [QIF43595.1]
  EO082_14310 [QIF45075.1]
GH23
  EO082_03380 (MltC) [QIF43141.1]
  EO082_14170 [QIF45051.1]
  EO082_04440 [QIF43334.1]
  EO082_14775 [QIF46631.1]
  EO082_08645 (MltF) [QIF44091.1]
  EO082_21430 [QIF46370.1]
  EO082_02315 [QIF46474.1]
GH23+CBM50+CBM50+CBM50
  EO082_07155 [QIF43827.1]
GH32
  EO082_06970 [QIF43795.1]
GH36
  EO082_11395 [QIF44575.1]
GH38
  EO082_12120 (MngB) [QIF44694.1]
GH63
  EO082_05690 [QIF43567.1]
GH73
  EO082_13960 (FlgJ) [QIF45013.1]
GH77
  EO082_03755 [QIF43211.1]
GH84
  EO082_14535 [QIF45118.1]
GH102
  EO082_11290 [QIF44558.1]
GH103
  EO082_14250 [QIF45064.1]
  EO082_05085 (MltB) [QIF43453.1]
GHnc
  EO082_19920 [QIF46090.1]
  EO082_10765 (MltG) [QIF46579.1]
GT1
  EO082_19350 [QIF45990.1]
GT2
  EO082_09705 [QIF44287.1]
  EO082_17435 [QIF45645.1]
  EO082_03185 (PgaC) [QIF43105.1]
  EO082_11720 [QIF44635.1]
  EO082_13500 [QIF44935.1]
GT4
  EO082_11645 [QIF44620.1]
  EO082_11715 [QIF44634.1]
  EO082_11650 [QIF44621.1]
  EO082_11730 [QIF44637.1]
  EO082_06845 [QIF43772.1]
GT4+CE4
  EO082_00420 [QIF42618.1]
GT5
  EO082_03005 (GlgA) [QIF43070.1]
GT9
  EO082_09700 [QIF44286.1]
  EO082_00230 [QIF42589.1]
  EO082_09710 (WaaF) [QIF44288.1]
GT19
  EO082_17725 [QIF45698.1]
GT25
  EO082_00430 [QIF42620.1]
GT28
  EO082_02370 (MurG) [QIF42967.1]
GT30
  EO082_09715 [QIF44289.1]
GT35
  EO082_12225 [QIF44709.1]
GT51
  EO082_05440 [QIF43522.1]
  EO082_01260 (fragment) [QIF42769.1]
  EO082_10050 [QIF46566.1]
  EO082_03900 (MrcB) [QIF43238.1]
  EO082_13645 (PbpC) [QIF46611.1]
GT104
  EO082_05260 (EarP) [QIF43488.1]
GT119
  EO082_02365 (FtsW) [QIF42966.1]
  EO082_05090 (RodA) [QIF43454.1]
GT121
  EO082_00435 [QIF42621.1]
  EO082_11655 [QIF44622.1]
GTnc
  EO082_13540 (PseG) [QIF44943.1]
  EO082_11670 [QIF44625.1]
  EO082_17445 [QIF45647.1]
PLnc
  EO082_06840 [QIF43771.1]
CE4+GH153
  EO082_03180 (PgaB) [QIF43104.1]
CE9
  EO082_14325 [QIF45078.1]
  EO082_18660 (NagA) [QIF45869.1]
CE11
  EO082_02395 [QIF42971.1]
AA10+CBM73
  EO082_03160 (GbpA) [QIF43100.1]
CBM5
  EO082_11345 [QIF44566.1]
CBM5+CBM5
  EO082_04875 [QIF46506.1]
CBM5+GH19+CBM73
  EO082_04880 [QIF43416.1]
CBM34+GH13
  EO082_00680 [QIF42668.1]
CBM41+CBM48+GH13
  EO082_20355 (PulA) [QIF46169.1]
CBM48+GH13
  EO082_03750 (GlgB) [QIF43210.1]
  EO082_09345 (GlgX) [QIF44226.1]
  EO082_03745 (GlgX) [QIF43209.1]
CBM50
  EO082_15945 [QIF45375.1]
CBM50+CBM50
  EO082_19095 [QIF45944.1]
  EO082_04245 [QIF43301.1]
CBM73
  EO082_01715 [QIF42848.1]
CBM73+GH18+CBM5
  EO082_04900 [QIF46507.1]
CBMnc
  EO082_20080 [QIF46118.1]